MapMan bin: RNA biosynthesis > RNA polymerase II-dependent transcription > transcription co-activation > MEDIATOR complex > tail module > component MED5/MED24/MED33
Species: Panicum hallii
Database: MapMan bin assignment (PLAZA 5.0)
Identifier: 15.3.4.4.3.3
Parent bin: RNA biosynthesis > RNA polymerase II-dependent transcription > transcription co-activation > MEDIATOR complex > tail module

Genes assigned to this bin (3):
- Pahal.2G093500
- Pahal.2G490200
- Pahal.3G382300
